Threonine and Lysine Metabolism in Rubripirellula obstinata CECT 8602
Subsystem of EMBL GEMs Rubripirellula obstinata CECT 8602, a genome-scale metabolic model of Rubripirellula obstinata CECT 8602. It holds 12 reactions and 14 genes.
The model file names no subsystems; reactions are grouped by the subsystem or pathway that their identifiers have in BiGG, VMH, KEGG or MetaCyc, so a group may be only a fragment of its pathway.

reaction | equation | compartment | EC | gene rule | PMID
Aspartate kinase | L-Aspartate + ATP <=> 4-Phospho-L-aspartate + ADP | cytosol | 2.7.2.4 | WP_068262308.1 | -
Aspartate-semialdehyde dehydrogenase | L-Aspartate 4-semialdehyde + NADP+ + Phosphate <=> 4-Phospho-L-aspartate + H+ + NADPH | cytosol | 1.2.1.11 | WP_068259427.1 | -
L-allo-threonine dehydrogenase | L-Allo-threonine + NADP+ <=> L-2-Amino-3-oxobutanoate + H+ + NADPH | cytosol | 1.1.1.381 | WP_068258113.1 or WP_068264946.1 | -
Homoserine dehydrogenase (NADPH) | L-Homoserine + NADP+ <=> L-Aspartate 4-semialdehyde + H+ + NADPH | cytosol | 1.1.1.3 | WP_068265044.1 | -
Dihydrodipicolinate synthase | L-Aspartate 4-semialdehyde + Pyruvate => 2,3-Dihydrodipicolinate + H+ + 2 H2O | cytosol | - | WP_068267034.1 | -
Dihydrodipicolinate reductase (NADPH) | 2,3-Dihydrodipicolinate + H+ + NADPH => NADP+ + 2,3,4,5-Tetrahydrodipicolinate | cytosol | 1.3.1.26 | WP_084422252.1 | -
Tetrahydrodipicolinate succinylase | H2O + Succinyl-CoA + 2,3,4,5-Tetrahydrodipicolinate => CoA + N-Succinyl-2-L-amino-6-oxoheptanedioate | cytosol | 2.3.1.117 | - | -
Succinyldiaminopimelate transaminase | 2-Oxoglutarate + N-Succinyl-LL-2,6-diaminoheptanedioate <=> L-Glutamate + N-Succinyl-2-L-amino-6-oxoheptanedioate | cytosol | 2.6.1.17 | WP_068267652.1 or WP_084422725.1 | -
Succinyl-diaminopimelate desuccinylase | H2O + N-Succinyl-LL-2,6-diaminoheptanedioate => LL-2,6-Diaminoheptanedioate + Succinate | cytosol | 3.5.1.18 | WP_068261982.1 or WP_068263950.1 | -
Diaminopimelate epimerase | LL-2,6-Diaminoheptanedioate <=> Meso-2,6-Diaminoheptanedioate | cytosol | 5.1.1.7 | WP_068258187.1 | -
Diaminopimelate decarboxylase | Meso-2,6-Diaminoheptanedioate + H+ => CO2 + L-Lysine | cytosol | 4.1.1.20 | WP_068266869.1 | -
Threonine synthase | H2O + O-Phospho-L-homoserine => Phosphate + L-Threonine | cytosol | 4.2.3.1 | WP_068258062.1 | -

Genes: WP_068259427.1, WP_068262308.1, WP_068258113.1, WP_068264946.1, WP_068266869.1, WP_068258187.1, WP_084422252.1, WP_068267034.1, WP_068265044.1, WP_068261982.1, WP_068263950.1, WP_068267652.1, WP_084422725.1, WP_068258062.1